Organism: Gordonia humi. Proteins placed by automatic annotation (unreviewed entries).

Member: cytochrome-c oxidase (EC 7.1.1.9). Genes: BKA16_003746 (A0A840F3H7)
  4 Fe(II)-[cytochrome c] + O2 + 8 H(+)(in) = 4 Fe(III)-[cytochrome c] + 2 H2O + 4 H(+)(out) [RHEA:11436]

Pathway: oxidative phosphorylation (energy metabolism) in Gordonia humi.
